# Protein biosynthesis > translation initiation > Pre-Initiation Complex (PIC) module > eIF3 mRNA-to-PIC binding complex

Organism: Brassica oleracea
Source: MapMan bin assignment (PLAZA 5.0)

Protein biosynthesis > translation initiation > Pre-Initiation Complex (PIC) module > eIF3 mRNA-to-PIC binding complex > component eIF3a (4):
- BolC2t10192H
- BolC3t15861H
- BolC7t45756H
- BolC9t56346H

Protein biosynthesis > translation initiation > Pre-Initiation Complex (PIC) module > eIF3 mRNA-to-PIC binding complex > component eIF3j (4):
- BolC4t25997H
- BolC4t26528H
- BolC6t39029H
- BolC2t08308H

Protein biosynthesis > translation initiation > Pre-Initiation Complex (PIC) module > eIF3 mRNA-to-PIC binding complex > component eIF3k (3):
BolC1t00519H, BolC3t20971H, BolC7t46402H

Protein biosynthesis > translation initiation > Pre-Initiation Complex (PIC) module > eIF3 mRNA-to-PIC binding complex > component eIF3l (2):
BolC7t44746H BolC2t12000H

Protein biosynthesis > translation initiation > Pre-Initiation Complex (PIC) module > eIF3 mRNA-to-PIC binding complex > component eIF3m (4):
- BolC1t05918H
- BolC3t13319H
- BolC3t16262H
- BolC5t35100H

Protein biosynthesis > translation initiation > Pre-Initiation Complex (PIC) module > eIF3 mRNA-to-PIC binding complex > component eIF3b (2):
BolC4t27001H, BolC8t51477H

Protein biosynthesis > translation initiation > Pre-Initiation Complex (PIC) module > eIF3 mRNA-to-PIC binding complex > component eIF3c (3):
- BolC4t25155H
- BolC8t50765H
- BolC8t50984H

Protein biosynthesis > translation initiation > Pre-Initiation Complex (PIC) module > eIF3 mRNA-to-PIC binding complex > component eIF3d (2):
- BolC7t43234H
- BolC9t55567H

Protein biosynthesis > translation initiation > Pre-Initiation Complex (PIC) module > eIF3 mRNA-to-PIC binding complex > component eIF3e (2):
- BolC4t25065H
- BolC8t50881H

Protein biosynthesis > translation initiation > Pre-Initiation Complex (PIC) module > eIF3 mRNA-to-PIC binding complex > component eIF3f (2):
BolC3t15043H, BolC4t22368H

Protein biosynthesis > translation initiation > Pre-Initiation Complex (PIC) module > eIF3 mRNA-to-PIC binding complex > component eIF3g (5):
- BolC1t05320H
- BolC9t59838H
- BolC1t05319H
- BolC3t16748H
- BolC5t34339H

Protein biosynthesis > translation initiation > Pre-Initiation Complex (PIC) module > eIF3 mRNA-to-PIC binding complex > component eIF3h (3):
- BolC5t29661H
- BolC8t49032H
- BolC8t52387H

Protein biosynthesis > translation initiation > Pre-Initiation Complex (PIC) module > eIF3 mRNA-to-PIC binding complex > component eIF3i (1):
BolC7t44169H

Identifier: 17.4.1.3
Parent bin: Protein biosynthesis > translation initiation > Pre-Initiation Complex (PIC) module
Child terms with annotated genes: Protein biosynthesis > translation initiation > Pre-Initiation Complex (PIC) module > eIF3 mRNA-to-PIC binding complex > component eIF3a (4); Protein biosynthesis > translation initiation > Pre-Initiation Complex (PIC) module > eIF3 mRNA-to-PIC binding complex > component eIF3j (4); Protein biosynthesis > translation initiation > Pre-Initiation Complex (PIC) module > eIF3 mRNA-to-PIC binding complex > component eIF3k (3); Protein biosynthesis > translation initiation > Pre-Initiation Complex (PIC) module > eIF3 mRNA-to-PIC binding complex > component eIF3l (2); Protein biosynthesis > translation initiation > Pre-Initiation Complex (PIC) module > eIF3 mRNA-to-PIC binding complex > component eIF3m (4); Protein biosynthesis > translation initiation > Pre-Initiation Complex (PIC) module > eIF3 mRNA-to-PIC binding complex > component eIF3b (2); Protein biosynthesis > translation initiation > Pre-Initiation Complex (PIC) module > eIF3 mRNA-to-PIC binding complex > component eIF3c (3); Protein biosynthesis > translation initiation > Pre-Initiation Complex (PIC) module > eIF3 mRNA-to-PIC binding complex > component eIF3d (2); Protein biosynthesis > translation initiation > Pre-Initiation Complex (PIC) module > eIF3 mRNA-to-PIC binding complex > component eIF3e (2); Protein biosynthesis > translation initiation > Pre-Initiation Complex (PIC) module > eIF3 mRNA-to-PIC binding complex > component eIF3f (2); Protein biosynthesis > translation initiation > Pre-Initiation Complex (PIC) module > eIF3 mRNA-to-PIC binding complex > component eIF3g (5); Protein biosynthesis > translation initiation > Pre-Initiation Complex (PIC) module > eIF3 mRNA-to-PIC binding complex > component eIF3h (3); Protein biosynthesis > translation initiation > Pre-Initiation Complex (PIC) module > eIF3 mRNA-to-PIC binding complex > component eIF3i (1)
